# nts
Organism: Danio rerio

Receptors in cell-cell communication lists:
ntsr1: listed by CellChatDB, ConnectomeDB2025; NTS signalling; secreted signaling; KEGG: mmu04080; inferred from the human pair; PMID 10930533, 11559354, 11801734, 11811984, 1331689, 16087676, 1694443, 9851594